Asparagine biosynthesis

Organism: Triticum dicoccoides
Source: Plant Reactome R-TDI-1119553; GO: obsolete L-asparagine biosynthetic process from oxaloacetate (GO:0019266)

Inferred computationally, by protein orthology, from the curated rice pathway; names of forms and residue numbers follow that pathway's proteins.

Part of: Amino acid biosynthesis

Steps (the source gives no order):

Step 1. Conversion of L-Glu to L-Asp
Equation: L-Glu + OA => L-Asp + 2OG
Location: plastid stroma
Catalyst: aspartate aminotransferase, L-aspartate:2-oxoglutarate transaminase activity (EC 2.6.1.1)
Where:
  L-Glu = L-glutamate(1-)
  OA = oxaloacetate(2-)
  L-Asp = L-aspartate(1-)
  2OG = 2-oxoglutarate(2-)
  aspartate aminotransferase = any of Homologues of aspartate aminotransferase, Homologues of aspartate transaminase, Homologues of Aminotransferase
  Homologues of aspartate aminotransferase = any of LOC119277054, LOC119269062
  Homologues of aspartate transaminase = any of LOC119319280, TRIDC6BG003060
  Homologues of Aminotransferase = any of LOC119345275, TRIDC1AG040260
Follows, from another pathway: Asparaginase (in Asparagine degradation I)

Step 2. Formation of L-Asn catalyzed by asparagine synthase
Equation: L-Gln + L-Asp + ATP + H2O => PPi + L-Glu + L-Asn + AMP
Location: cytosol
Catalyst: Homologues of asparagine synthetase, asparagine synthase (glutamine-hydrolyzing) activity (EC 6.3.5.4)
Where:
  L-Gln = L-glutamine zwitterion
  L-Asn = L-asparagine zwitterion
  Homologues of asparagine synthetase = any of LOC119349724, LOC119291141, LOC119349445, TRIDC1AG062090
Follows, from another pathway: Aspartate aminotransferase (in Aspartate biosynthesis I)

Step 3. Formation of L-Asn catalyzed by aspartate-ammonia ligase
Equation: L-Asp + NH3 + ATP => PPi + L-Asn + AMP
Location: cytosol
Catalyst: Homologues of asparagine synthetase, aspartate-ammonia ligase activity (EC 6.3.1.1)

Members (10): LOC119269062, LOC119277054, LOC119291141, LOC119319280, LOC119345275, LOC119349445, LOC119349724, TRIDC1AG040260, TRIDC1AG062090, TRIDC6BG003060